Dimethylallyl diphosphate biosynthesis in Allobosea lupini

Class: Isoprenoid biosynthesis. Proteins placed by automatic annotation (unreviewed entries).

Sub-pathway: dimethylallyl diphosphate from (2E)-4-hydroxy-3-methylbutenyl diphosphate
Step 1 of 1: 4-hydroxy-3-methylbut-2-enyl diphosphate reductase (EC 1.17.7.4). Genes: ispH (SAMN04515666_102651, A0A1H7LWF4)
  dimethylallyl diphosphate + 2 oxidized [2Fe-2S]-[ferredoxin] + H2O = (2E)-4-hydroxy-3-methylbut-2-enyl diphosphate + 2 reduced [2Fe-2S]-[ferredoxin] + 2 H(+) [RHEA:24825]
  isopentenyl diphosphate + 2 oxidized [2Fe-2S]-[ferredoxin] + H2O = (2E)-4-hydroxy-3-methylbut-2-enyl diphosphate + 2 reduced [2Fe-2S]-[ferredoxin] + 2 H(+) [RHEA:24488]
